# Pyrimidine metabolism - Naegleria gruberi
KEGG pathway ngr00240
Organism: Naegleria gruberi (Eukaryotes > Protists > Heterolobosea > Tetramitia)
Projected from a reference pathway through KEGG orthologs, so not all of it need apply to this organism.
Class: Metabolism > Nucleotide metabolism

Pyrimidine degradation, uracil => beta-alanine, thymine => 3-aminoisobutanoate (module M00046, complete in this genome)
(1) Uracil <=> 5,6-Dihydrouracil. 5,6-Dihydrouracil + NADP+ <=> Uracil + NADPH + H+ (R00978, EC 1.3.1.2). Catalysed by dihydropyrimidine dehydrogenase (NADP+): NAEGRDRAFT_78714.
(2) 5,6-Dihydrouracil <=> 3-Ureidopropionate. 5,6-Dihydrouracil + H2O <=> 3-Ureidopropionate (R02269, EC 3.5.2.2). Catalysed by dihydropyrimidinase: NAEGRDRAFT_82663.
(3) 3-Ureidopropionate => beta-Alanine. 3-Ureidopropionate + H2O <=> beta-Alanine + CO2 + Ammonia (R00905, EC 3.5.1.6). Catalysed by beta-ureidopropionase: NAEGRDRAFT_72221.
(4) New starting compound: Thymine <=> (R)-5,6-Dihydrothymine. (R)-5,6-Dihydrothymine + NADP+ <=> Thymine + NADPH + H+ (R01415, EC 1.3.1.2). Catalysed by dihydropyrimidine dehydrogenase (NADP+): NAEGRDRAFT_78714.
(5) (R)-5,6-Dihydrothymine <=> (R)-3-Ureidoisobutyrate. (R)-5,6-Dihydrothymine + H2O <=> (R)-3-Ureidoisobutyrate (R03055, EC 3.5.2.2). Catalysed by dihydropyrimidinase: NAEGRDRAFT_82663.
(6) (R)-3-Ureidoisobutyrate => (R)-3-Amino-2-methylpropanoate. (R)-3-Ureidoisobutyrate + H2O <=> (R)-3-Amino-2-methylpropanoate + CO2 + Ammonia (R04666, EC 3.5.1.6). Catalysed by beta-ureidopropionase: NAEGRDRAFT_72221.

Pyrimidine ribonucleotide biosynthesis, UMP => UDP/UTP,CDP/CTP (module M00052, complete in this genome)
(1) UMP <=> UDP. ATP + UMP <=> ADP + UDP (R00158, EC 2.7.4.14). Catalysed by UMP-CMP kinase: NAEGRDRAFT_31874.
(2) UDP <=> UTP. ATP + UDP <=> ADP + UTP (R00156, EC 2.7.4.6). Catalysed by nucleoside-diphosphate kinase: NAEGRDRAFT_33146, NAEGRDRAFT_60551, NAEGRDRAFT_72250; adenylate/nucleoside-diphosphate kinase: NAEGRDRAFT_61978.
(3) UTP => CTP. ATP + UTP + Ammonia <=> ADP + Orthophosphate + CTP (R00571, EC 6.3.4.2). Catalysed by CTP synthase: NAEGRDRAFT_59376. Alternatively: ATP + UTP + L-Glutamine + H2O <=> ADP + Orthophosphate + CTP + L-Glutamate (R00573, EC 6.3.4.2). Catalysed by CTP synthase: NAEGRDRAFT_59376.
(4) CTP <=> CDP. ATP + CDP <=> ADP + CTP (R00570, EC 2.7.4.6). Catalysed by nucleoside-diphosphate kinase: NAEGRDRAFT_33146, NAEGRDRAFT_60551, NAEGRDRAFT_72250; adenylate/nucleoside-diphosphate kinase: NAEGRDRAFT_61978.

Pyrimidine deoxyribonucleotide biosynthesis, UDP => dTTP (module M00938, partly present)
(1) UDP => dUDP. dUDP + Thioredoxin disulfide + H2O <=> Thioredoxin + UDP (R02018, EC 1.17.4.1). Catalysed by ribonucleoside-diphosphate reductase subunit M2: NAEGRDRAFT_32493, NAEGRDRAFT_56348.
(2) dUDP <=> dUTP. ATP + dUDP <=> ADP + dUTP (R02331, EC 2.7.4.6). Catalysed by nucleoside-diphosphate kinase: NAEGRDRAFT_33146, NAEGRDRAFT_60551, NAEGRDRAFT_72250; adenylate/nucleoside-diphosphate kinase: NAEGRDRAFT_61978.
(3) dUTP => dUMP. dUTP + H2O <=> dUMP + Diphosphate (R02100, EC 3.6.1.23). Catalysed by dUTP diphosphatase: NAEGRDRAFT_69330.
(4) dUMP => dTMP. dUMP + 5,10-Methylenetetrahydrofolate <=> Dihydrofolate + dTMP (R02101, EC 2.1.1.45). Catalysed by dihydrofolate reductase / thymidylate synthase: NAEGRDRAFT_76251.
(5) dTMP => dTDP. Reaction R02094. No gene is listed for this step.
(6) dTDP <=> dTTP. ATP + dTDP <=> ADP + dTTP (R02093, EC 2.7.4.6). Catalysed by nucleoside-diphosphate kinase: NAEGRDRAFT_33146, NAEGRDRAFT_60551, NAEGRDRAFT_72250; adenylate/nucleoside-diphosphate kinase: NAEGRDRAFT_61978.

Deoxyribonucleotide biosynthesis, ADP/GDP/CDP/UDP => dATP/dGTP/dCTP/dUTP (module M00053, partly present)
(1) ADP => dADP. dADP + Thioredoxin disulfide + H2O <=> Thioredoxin + ADP (R02017, EC 1.17.4.1). Catalysed by ribonucleoside-diphosphate reductase subunit M2: NAEGRDRAFT_32493, NAEGRDRAFT_56348.
(2) dADP => dATP. ATP + dADP <=> ADP + dATP (R01137, EC 2.7.4.6). Catalysed by nucleoside-diphosphate kinase: NAEGRDRAFT_33146, NAEGRDRAFT_60551, NAEGRDRAFT_72250; adenylate/nucleoside-diphosphate kinase: NAEGRDRAFT_61978.
(3) New starting compound: GDP => dGDP. dGDP + Thioredoxin disulfide + H2O <=> GDP + Thioredoxin (R02019, EC 1.17.4.1). Catalysed by ribonucleoside-diphosphate reductase subunit M2: NAEGRDRAFT_32493, NAEGRDRAFT_56348.
(4) dGDP => dGTP. ATP + dGDP <=> ADP + dGTP (R01857, EC 2.7.4.6). Catalysed by nucleoside-diphosphate kinase: NAEGRDRAFT_33146, NAEGRDRAFT_60551, NAEGRDRAFT_72250; adenylate/nucleoside-diphosphate kinase: NAEGRDRAFT_61978.
(5) New starting compound: CDP => dCDP. dCDP + Thioredoxin disulfide + H2O <=> Thioredoxin + CDP (R02024, EC 1.17.4.1). Catalysed by ribonucleoside-diphosphate reductase subunit M2: NAEGRDRAFT_32493, NAEGRDRAFT_56348.
(6) dCDP <=> dCTP. ATP + dCDP <=> ADP + dCTP (R02326, EC 2.7.4.6). Catalysed by nucleoside-diphosphate kinase: NAEGRDRAFT_33146, NAEGRDRAFT_60551, NAEGRDRAFT_72250; adenylate/nucleoside-diphosphate kinase: NAEGRDRAFT_61978.
(7) New starting compound: UDP => dUDP. Reaction R02018 (NAEGRDRAFT_32493, NAEGRDRAFT_56348), as in step 1 of module M00938.
(8) dUDP <=> dUTP. Reaction R02331 (NAEGRDRAFT_33146, NAEGRDRAFT_60551, NAEGRDRAFT_72250, NAEGRDRAFT_61978), as in step 2 of module M00938.

Further reactions
(S)-Dihydroorotate <=> Orotate. (S)-Dihydroorotate + Quinone <=> Orotate + Hydroquinone (R01868, EC 1.3.5.2). Catalysed by dihydroorotate dehydrogenase: NAEGRDRAFT_45450.
Orotate + 5-Phospho-alpha-D-ribose 1-diphosphate <=> Orotidine 5'-phosphate. Orotidine 5'-phosphate + Diphosphate <=> Orotate + 5-Phospho-alpha-D-ribose 1-diphosphate (R01870, EC 2.4.2.10). Catalysed by uridine monophosphate synthetase: NAEGRDRAFT_82737.
Orotidine 5'-phosphate => UMP. Orotidine 5'-phosphate <=> UMP + CO2 (R00965, EC 4.1.1.23). Catalysed by uridine monophosphate synthetase: NAEGRDRAFT_82737.
UMP => Uridine. UMP + H2O <=> Uridine + Orthophosphate (R00963, EC 3.1.3.5). Catalysed by 5'-nucleotidase: NAEGRDRAFT_34898, NAEGRDRAFT_70078.
Uridine => UMP. ATP + Uridine <=> ADP + UMP (R00964, EC 2.7.1.48). Catalysed by uridine kinase: NAEGRDRAFT_59011, NAEGRDRAFT_77285.
Uracil <=> Pseudouridine 5'-phosphate. Uracil + D-Ribose 5-phosphate <=> Pseudouridine 5'-phosphate + H2O (R01055, EC 4.2.1.70). Catalysed by pseudouridylate synthase: NAEGRDRAFT_32917.
Uridine => UMP. UTP + Uridine <=> UDP + UMP (R00967). Catalysed by uridine kinase: NAEGRDRAFT_59011, NAEGRDRAFT_77285.
Uridine => UMP. GTP + Uridine <=> GDP + UMP (R00968, EC 2.7.1.48). Catalysed by uridine kinase: NAEGRDRAFT_59011, NAEGRDRAFT_77285.
Uridine => UMP. ITP + Uridine <=> IDP + UMP (R00970). Catalysed by uridine kinase: NAEGRDRAFT_59011, NAEGRDRAFT_77285.
Uridine <=> Uracil. Uridine + Orthophosphate <=> Uracil + alpha-D-Ribose 1-phosphate (R01876, EC 2.4.2.3). Catalysed by uridine phosphorylase: NAEGRDRAFT_45426.
Uridine => UMP. dGTP + Uridine <=> dGDP + UMP (R01880). Catalysed by uridine kinase: NAEGRDRAFT_59011, NAEGRDRAFT_77285.
Uridine => UMP. dTTP + Uridine <=> dTDP + UMP (R02097). Catalysed by uridine kinase: NAEGRDRAFT_59011, NAEGRDRAFT_77285.
Uridine => UMP. dCTP + Uridine <=> dCDP + UMP (R02327). Catalysed by uridine kinase: NAEGRDRAFT_59011, NAEGRDRAFT_77285.
Uridine => UMP. dUTP + Uridine <=> dUDP + UMP (R02332). Catalysed by uridine kinase: NAEGRDRAFT_59011, NAEGRDRAFT_77285.
UDP => UMP. UDP + H2O <=> UMP + Orthophosphate (R00155, EC 3.6.1.6). Catalysed by soluble calcium-activated nucleotidase 1: NAEGRDRAFT_70056, NAEGRDRAFT_79292.
dUMP => Deoxyuridine. dUMP + H2O <=> Deoxyuridine + Orthophosphate (R02102, EC 3.1.3.5, 3.1.3.89). Catalysed by 5'-nucleotidase: NAEGRDRAFT_34898, NAEGRDRAFT_70078; 5'-deoxynucleotidase: NAEGRDRAFT_46245.
Deoxyuridine => dUMP. ATP + Deoxyuridine <=> ADP + dUMP (R02099, EC 2.7.1.21). Catalysed by thymidine kinase: NAEGRDRAFT_59882.
Deoxyuridine <=> Uracil. Deoxyuridine + Orthophosphate <=> Uracil + 2-Deoxy-D-ribose 1-phosphate (R02484, EC 2.4.2.3). Catalysed by uridine phosphorylase: NAEGRDRAFT_45426.
dTMP => Thymidine. dTMP + H2O <=> Thymidine + Orthophosphate (R01569, EC 3.1.3.5, 3.1.3.89). Catalysed by 5'-nucleotidase: NAEGRDRAFT_34898, NAEGRDRAFT_70078; 5'-deoxynucleotidase: NAEGRDRAFT_46245.
Thymidine => dTMP. ATP + Thymidine <=> ADP + dTMP (R01567, EC 2.7.1.21). Catalysed by thymidine kinase: NAEGRDRAFT_59882.
dTTP => dTMP. dTTP + H2O <=> dTMP + Diphosphate (R11323, EC 3.6.1.9). Catalysed by ectonucleotide pyrophosphatase/phosphodiesterase family member 1/3: NAEGRDRAFT_63323.
UTP => UMP. UTP + H2O <=> UMP + Diphosphate (R00662, EC 3.6.1.9). Catalysed by ectonucleotide pyrophosphatase/phosphodiesterase family member 1/3: NAEGRDRAFT_63323.
UTP => dUTP. dUTP + Thioredoxin disulfide + H2O <=> UTP + Thioredoxin (R02023, EC 1.17.4.2). Catalysed by ribonucleoside-triphosphate reductase (thioredoxin): NAEGRDRAFT_32325.
CTP => CMP. CTP + H2O <=> CMP + Diphosphate (R00515, EC 3.6.1.9). Catalysed by ectonucleotide pyrophosphatase/phosphodiesterase family member 1/3: NAEGRDRAFT_63323.
Cytidine => CMP. ATP + Cytidine <=> ADP + CMP (R00513, EC 2.7.1.48). Catalysed by uridine kinase: NAEGRDRAFT_59011, NAEGRDRAFT_77285.
CMP => Cytidine. CMP + H2O <=> Cytidine + Orthophosphate (R00511, EC 3.1.3.5). Catalysed by 5'-nucleotidase: NAEGRDRAFT_34898, NAEGRDRAFT_70078.
Cytidine => CMP. UTP + Cytidine <=> UDP + CMP (R00516). Catalysed by uridine kinase: NAEGRDRAFT_59011, NAEGRDRAFT_77285.
CMP <=> CDP. ATP + CMP <=> ADP + CDP (R00512, EC 2.7.4.14). Catalysed by UMP-CMP kinase: NAEGRDRAFT_31874.
dCTP => dCMP. dCTP + H2O <=> dCMP + Diphosphate (R01668, EC 3.6.1.12). Catalysed by dCTP diphosphatase: NAEGRDRAFT_5223.
dCMP => Deoxycytidine. dCMP + H2O <=> Deoxycytidine + Orthophosphate (R01664, EC 3.1.3.5, 3.1.3.89). Catalysed by 5'-nucleotidase: NAEGRDRAFT_34898, NAEGRDRAFT_70078; 5'-deoxynucleotidase: NAEGRDRAFT_46245.
Deoxycytidine => dCMP. ATP + Deoxycytidine <=> ADP + dCMP (R01666, EC 2.7.1.74). Catalysed by deoxyadenosine/deoxycytidine kinase: NAEGRDRAFT_31600.
dCMP <=> dCDP. ATP + dCMP <=> ADP + dCDP (R01665, EC 2.7.4.14). Catalysed by UMP-CMP kinase: NAEGRDRAFT_31874.
2'-Deoxy-5-hydroxymethylcytidine-5'-diphosphate => 2'-Deoxy-5-hydroxymethylcytidine-5'-triphosphate. 2'-Deoxy-5-hydroxymethylcytidine-5'-diphosphate + ATP <=> 2'-Deoxy-5-hydroxymethylcytidine-5'-triphosphate + ADP (R00139, EC 2.7.4.6). Catalysed by nucleoside-diphosphate kinase: NAEGRDRAFT_33146, NAEGRDRAFT_60551, NAEGRDRAFT_72250.
Deoxycytidine => Deoxyuridine. Deoxycytidine + H2O <=> Deoxyuridine + Ammonia (R02485, EC 3.5.4.5). Catalysed by cytidine deaminase: NAEGRDRAFT_32387.
dCTP => dUTP. dCTP + H2O <=> dUTP + Ammonia (R02325, EC 3.5.4.13). Catalysed by dCTP deaminase: NAEGRDRAFT_83118.
Cytidine => CMP. GTP + Cytidine <=> GDP + CMP (R00517, EC 2.7.1.48). Catalysed by uridine kinase: NAEGRDRAFT_59011, NAEGRDRAFT_77285.
Cytidine => CMP. dATP + Cytidine <=> dADP + CMP (R01548). Catalysed by uridine kinase: NAEGRDRAFT_59011, NAEGRDRAFT_77285.
Cytidine => Uridine. Cytidine + H2O <=> Uridine + Ammonia (R01878, EC 3.5.4.5). Catalysed by cytidine deaminase: NAEGRDRAFT_32387.
Cytidine => CMP. dGTP + Cytidine <=> dGDP + CMP (R02091). Catalysed by uridine kinase: NAEGRDRAFT_59011, NAEGRDRAFT_77285.
Cytidine => CMP. dCTP + Cytidine <=> dCDP + CMP (R02371). Catalysed by uridine kinase: NAEGRDRAFT_59011, NAEGRDRAFT_77285.
Cytidine => CMP. dUTP + Cytidine <=> dUDP + CMP (R02372). Catalysed by uridine kinase: NAEGRDRAFT_59011, NAEGRDRAFT_77285.
CTP => dCTP. dCTP + Thioredoxin disulfide + H2O <=> CTP + Thioredoxin (R02022, EC 1.17.4.2). Catalysed by ribonucleoside-triphosphate reductase (thioredoxin): NAEGRDRAFT_32325.
P1,P4-Bis(5'-uridyl) tetraphosphate => UTP. P1,P4-Bis(5'-uridyl) tetraphosphate + H2O <=> UTP + UMP (R00969, EC 3.6.1.17). Catalysed by bis(5'-nucleosidyl)-tetraphosphatase: NAEGRDRAFT_49610, NAEGRDRAFT_76393.

Modules complete in this genome
Pyrimidine degradation, uracil => beta-alanine, thymine => 3-aminoisobutanoate (M00046)
Pyrimidine ribonucleotide biosynthesis, UMP => UDP/UTP,CDP/CTP (M00052)
